Organism: Cylindrospermum stagnale PCC 7417, genome GCF_000317535.1 (Cyanobacteriota); 3 of 3 orthologous groups of one pathway present.

- LipA, Lipoate synthase (COG0320; EC 2.8.1.8): CYLST_RS08405 (WP_015207287.1, 303 aa), CYLST_RS16425 (WP_015208852.1, 292 aa)
- LipB, Lipoate-protein ligase B (COG0321; EC 2.3.1.181): CYLST_RS05965 (WP_015206802.1, 221 aa)
- LplA, Lipoate-protein ligase A (COG0095; EC 6.3.1.20): CYLST_RS04455 (WP_015206513.1, 247 aa)

Pathway or system: Lipoate biosynthesis.
